Isopentenyl diphosphate biosynthesis via DXP pathway in Thalassospira mesophila

Class: Isoprenoid biosynthesis. Proteins placed by automatic annotation (unreviewed entries).

Sub-pathway: isopentenyl diphosphate from 1-deoxy-D-xylulose 5-phosphate
Step 1 of 6: 1-deoxy-D-xylulose-5-phosphate reductoisomerase (EC 1.1.1.267). Genes: dxr (TMES_13255, A0A1Y2KZ03)
  2-C-methyl-D-erythritol 4-phosphate + NADP(+) = 1-deoxy-D-xylulose 5-phosphate + NADPH + H(+) [RHEA:13717]
Step 4 of 6: 2-C-methyl-D-erythritol 2,4-cyclodiphosphate synthase (EC 4.6.1.12); 2-C-methyl-D-erythritol 4-phosphate cytidylyltransferase (EC 2.7.7.60). Genes: ispDF (TMES_12715, A0A1Y2KYQ8)
  4-CDP-2-C-methyl-D-erythritol 2-phosphate = 2-C-methyl-D-erythritol 2,4-cyclic diphosphate + CMP [RHEA:23864]
  2-C-methyl-D-erythritol 4-phosphate + CTP + H(+) = 4-CDP-2-C-methyl-D-erythritol + diphosphate [RHEA:13429]
Step 5 of 6: (E)-4-hydroxy-3-methylbut-2-enyl-diphosphate synthase (flavodoxin) (EC 1.17.7.3). Genes: ispG (TMES_10360, A0A1Y2KZL6)
  (2E)-4-hydroxy-3-methylbut-2-enyl diphosphate + oxidized [flavodoxin] + H2O + 2 H(+) = 2-C-methyl-D-erythritol 2,4-cyclic diphosphate + reduced [flavodoxin] [RHEA:43604]
Step 6 of 6: 4-hydroxy-3-methylbut-2-enyl diphosphate reductase (EC 1.17.7.4). Genes: ispH (TMES_03570, A0A1Y2L4N6)
  isopentenyl diphosphate + 2 oxidized [2Fe-2S]-[ferredoxin] + H2O = (2E)-4-hydroxy-3-methylbut-2-enyl diphosphate + 2 reduced [2Fe-2S]-[ferredoxin] + 2 H(+) [RHEA:24488]
  dimethylallyl diphosphate + 2 oxidized [2Fe-2S]-[ferredoxin] + H2O = (2E)-4-hydroxy-3-methylbut-2-enyl diphosphate + 2 reduced [2Fe-2S]-[ferredoxin] + 2 H(+) [RHEA:24825]
